Pathway: Monobactam biosynthesis - Paenarthrobacter aurescens
KEGG pathway aau00261
Organism: Paenarthrobacter aurescens (Prokaryotes > Bacteria > Actinomycetota > Paenarthrobacter)
Derived from the reference map by orthology, which does not show that the pathway is active here.
Class: Metabolism > Biosynthesis of other secondary metabolites

Monobactams are beta-lactam antibiotics containing a monocyclic beta-lactam nucleus, which is structurally different from penicillin and cephalosporin core structures with another fused ring. This diagram shows biosynthesis of nocardicin A, a naturally occurring monobactam, via the pentapeptide formed by condensation of L-4-hydroxyphenylglycine (L-pHPG), L-arginine and L-serine. Other naturally occurring monobactams are also shown but the biosynthetic pathway is not yet fully characterized. Sulfazecin and other 3-aminomonobactamic acid derivatives are derived from serine or threonine, and tabtoxinine-beta-lactam is a phytotoxin. Aztreonam, a synthetic monobactam originally isolated as SQ 26,180 from Chromobacterium violaceum, is the first clinically used monobactam.

Reactions:
  L-Aspartate => 4-Phospho-L-aspartate. ATP + L-Aspartate <=> ADP + 4-Phospho-L-aspartate (R00480, EC 2.7.2.4). Catalysed by aspartate kinase: ask (AAur_0661).
  Sulfate => Adenylyl sulfate. ATP + Sulfate <=> Diphosphate + Adenylyl sulfate (R00529, EC 2.7.7.4). Catalysed by sulfate adenylyltransferase subunit 1: cysN (AAur_3090); sulfate adenylyltransferase subunit 2: cysD (AAur_3091).
  Pyruvate + L-Aspartate 4-semialdehyde => (2S,4S)-4-Hydroxy-2,3,4,5-tetrahydrodipicolinate. L-Aspartate 4-semialdehyde + Pyruvate <=> (2S,4S)-4-Hydroxy-2,3,4,5-tetrahydrodipicolinate + H2O (R10147, EC 4.3.3.7). Catalysed by 4-hydroxy-tetrahydrodipicolinate synthase: AAur_3966, dapA (AAur_1586), AAur_0825, AAur_1077.
  (2S,4S)-4-Hydroxy-2,3,4,5-tetrahydrodipicolinate => 2,3,4,5-Tetrahydrodipicolinate. 2,3,4,5-Tetrahydrodipicolinate + NAD+ + H2O <=> (2S,4S)-4-Hydroxy-2,3,4,5-tetrahydrodipicolinate + NADH + H+ (R04198, EC 1.17.1.8). Catalysed by 4-hydroxy-tetrahydrodipicolinate reductase: dapB (AAur_1582).
  (2S,4S)-4-Hydroxy-2,3,4,5-tetrahydrodipicolinate => 2,3,4,5-Tetrahydrodipicolinate. 2,3,4,5-Tetrahydrodipicolinate + NADP+ + H2O <=> (2S,4S)-4-Hydroxy-2,3,4,5-tetrahydrodipicolinate + NADPH + H+ (R04199, EC 1.17.1.8). Catalysed by 4-hydroxy-tetrahydrodipicolinate reductase: dapB.

Other genes on the map:
  asd (AAur_2995): Aspartate-semialdehyde dehydrogenase [K00133; EC 1.2.1.11]
